A KEGG organism pathway
Organism: Zygotorulaspora mrakii (Eukaryotes > Fungi > Ascomycetes > Saccharomycetes)
The steps and any description are KEGG's general ones. This genome's genes are matched to them by orthology.
Only part of this genome's gene assignments is listed here.

Genes:
* HG535_0A02050: uncharacterized protein [K03231]
* HG535_0F06020: uncharacterized protein [K09291]
* HG535_0D01050: uncharacterized protein [K12812; EC 5.6.2.7]
* HG535_0G00730: uncharacterized protein [K12879]
* HG535_0A01250: uncharacterized protein [K12880]
* HG535_0D00690: uncharacterized protein [K12882]
* HG535_0C01890: uncharacterized protein [K13025; EC 5.6.2.7]
* HG535_0E05050: uncharacterized protein [K14004]
* HG535_0C03660: uncharacterized protein [K14289]
* HG535_0C01150: uncharacterized protein [K14297]
* HG535_0B01650: uncharacterized protein [K14299]
* HG535_0A04800: uncharacterized protein [K14310]
* HG535_0D03520: uncharacterized protein [K14326; EC 5.6.2.5, 5.6.2.3]
* HG535_0A05860: uncharacterized protein [K18655; EC 5.6.2.7]
* HG535_0E03790: uncharacterized protein [K18718]
* HG535_0D00760: uncharacterized protein [K18725]
* HG535_0E00320: uncharacterized protein [K20222]
* HG535_0D05910: uncharacterized protein [K20724]
* HG535_0E05620: uncharacterized protein [K20724]

The pathway described above: Nucleocytoplasmic transport - Zygotorulaspora mrakii
KEGG pathway zmk03013
Class: Genetic Information Processing > Translation
